Glycogen biosynthesis in Anoxybacteroides amylolyticum

Class: Glycan biosynthesis. Proteins placed by automatic annotation (unreviewed entries).

Member: glucose-1-phosphate adenylyltransferase (EC 2.7.7.27). Genes: glgC (GFC30_3242, A0A160F695)
  alpha-D-glucose 1-phosphate + ATP + H(+) = ADP-alpha-D-glucose + diphosphate [RHEA:12120]
Member: starch synthase (EC 2.4.1.21). Genes: glgA (GFC30_3240, A0A160F7H3)
  [(1->4)-alpha-D-glucosyl](n) + ADP-alpha-D-glucose = [(1->4)-alpha-D-glucosyl](n+1) + ADP + H(+) [RHEA:18189]
Other members. Genes: glgB (GFC30_3243, A0A160F6I2)
